L-threonine biosynthesis in Pararhodobacter marinus

Class: Amino-acid biosynthesis. Proteins placed by automatic annotation (unreviewed entries).

Sub-pathway: L-threonine from L-aspartate
Step 1 of 5: aspartate kinase (EC 2.7.2.4). Genes: C4N9_13910 (A0A2U2C853)
  L-aspartate + ATP = 4-phospho-L-aspartate + ADP [RHEA:23776]
Step 2 of 5: aspartate-semialdehyde dehydrogenase (EC 1.2.1.11). Genes: asd (C4N9_14970, A0A2U2C760), asd (C4N9_07590, A0A2U2CCN2)
  L-aspartate 4-semialdehyde + phosphate + NADP(+) = 4-phospho-L-aspartate + NADPH + H(+) [RHEA:24284]
Step 5 of 5: threonine synthase (EC 4.2.3.1). Genes: C4N9_13870 (A0A2U2C7T1)
  O-phospho-L-homoserine + H2O = L-threonine + phosphate [RHEA:10840]

Not placed at a step:
Other members. Genes: C4N9_06590 (A0A2U2CEL8)
